DNA damage response > nonhomologous end-joining (NHEJ) repair > Ku70-Ku80 helicase complex
Spirodela polyrhiza, MapMan bin assignment (PLAZA 5.0)

Identifier: 14.4.1
Parent bin: DNA damage response > nonhomologous end-joining (NHEJ) repair
Child terms with annotated genes: DNA damage response > nonhomologous end-joining (NHEJ) repair > Ku70-Ku80 helicase complex > component KU70 (2); DNA damage response > nonhomologous end-joining (NHEJ) repair > Ku70-Ku80 helicase complex > component KU80 (1)

DNA damage response > nonhomologous end-joining (NHEJ) repair > Ku70-Ku80 helicase complex > component KU70 (2):
- Spipo2G0055200
- Spipo2G0055300

DNA damage response > nonhomologous end-joining (NHEJ) repair > Ku70-Ku80 helicase complex > component KU80 (1):
Spipo11G0028900
